F511_26024 targets
Dorcoceras hygrometricum, PlantRegMap

Method: promoter scan with the factor's binding motif, no further support

Genes with the motif in their promoter (642):
F511_19044, F511_34768, F511_21362, F511_18730, F511_22765, F511_30136, F511_25261, F511_41879, F511_24053, F511_01920, F511_25076, F511_29279, F511_05582, F511_01036, F511_44150, F511_32855, F511_00855, F511_32803, F511_29008, F511_41751, F511_00031, F511_03650, F511_06857, F511_12189, F511_10036,
F511_29078, F511_18640, F511_25883, F511_09735, F511_09301, F511_15345, F511_22225, F511_24087, F511_43741, F511_28108, F511_18599, F511_37829, F511_44505, F511_42576, F511_14979, F511_27052, F511_10585, F511_01445, F511_24792, F511_26580, F511_06435, F511_33249, F511_20876, F511_28029, F511_32907,
F511_35160, F511_24764, F511_04725, F511_34273, F511_35048, F511_31918, F511_05592, F511_28205, F511_29284, F511_00141, F511_31600, F511_02928, F511_24980, F511_00331, F511_14102, F511_35874, F511_22044, F511_03751, F511_33850, F511_01889, F511_13673, F511_44281, F511_35362, F511_16268, F511_39724,
F511_25818, F511_33440, F511_04664, F511_39767, F511_31898, F511_07575, F511_13950, F511_21189, F511_21387, F511_40876, F511_21859, F511_10831, F511_36047, F511_21640, F511_10518, F511_16145, F511_09306, F511_29280, F511_23916, F511_12746, F511_23661, F511_02146, F511_08782, F511_07477, F511_26123,
F511_13368, F511_32717, F511_42550, F511_29596, F511_37759, F511_15648, F511_10603, F511_32890, F511_01136, F511_15605, F511_26025, F511_01850, F511_28256, F511_25598, F511_22122, F511_27793, F511_02210, F511_28237, F511_44336, F511_08019, F511_26569, F511_36254, F511_15107, F511_37228, F511_05270,
F511_05570, F511_42135, F511_25395, F511_21068, F511_29608, F511_03043, F511_30394, F511_32926, F511_08354, F511_14576, F511_13651, F511_25218, F511_03443, F511_33707, F511_12817, F511_22014, F511_15318, F511_34810, F511_12770, F511_38698, F511_35603, F511_33877, F511_25815, F511_38820, F511_07737,
F511_12276, F511_15721, F511_28405, F511_09696, F511_40501, F511_36719, F511_13119, F511_33462, F511_44344, F511_44552, F511_03013, F511_42911, F511_02929, F511_33924, F511_20969, F511_40580, F511_00736, F511_30794, F511_17746, F511_06870, F511_37620, F511_42306, F511_10633, F511_02554, F511_10388,
F511_07925, F511_41731, F511_00743, F511_01040, F511_05787, F511_17888, F511_23236, F511_14234, F511_19215, F511_45009, F511_30728, F511_19984, F511_30195, F511_35431, F511_22493, F511_05153, F511_31737, F511_16143, F511_00702, F511_03739, F511_44027, F511_10465, F511_10134, F511_16235, F511_34922,
F511_18664, F511_32888, F511_05238, F511_43680, F511_11435, F511_00575, F511_01226, F511_14824, F511_26333, F511_05011, F511_21573, F511_10551, F511_18380, F511_10034, F511_36741, F511_25048, F511_00967, F511_23462, F511_24823, F511_19775, F511_04212, F511_16362, F511_10243, F511_16515, F511_18603,
F511_16805, F511_30978, F511_10855, F511_20230, F511_16989, F511_14284, F511_22809, F511_26076, F511_12401, F511_26604, F511_17541, F511_38565, F511_05162, F511_05468, F511_13816, F511_09230, F511_14889, F511_38997, F511_40113, F511_22022, F511_33412, F511_22406, F511_26735, F511_21703, F511_32265,
F511_45369, F511_14191, F511_00972, F511_08552, F511_28443, F511_29455, F511_32010, F511_08902, F511_41137, F511_00536, F511_24697, F511_03242, F511_28896, F511_14184, F511_38217, F511_06528, F511_41945, F511_33638, F511_13710, F511_18155, F511_31741, F511_03794, F511_08453, F511_13022, F511_05547,
F511_21510, F511_45536, F511_40138, F511_15740, F511_25178, F511_19644, F511_21229, F511_40314, F511_30349, F511_27524, F511_04386, F511_09826, F511_02601, F511_40567, F511_28835, F511_03000, F511_39072, F511_34052, F511_04643, F511_04558, F511_00959, F511_30481, F511_11370, F511_37081, F511_06206,
F511_04706, F511_37067, F511_00014, F511_42116, F511_30245, F511_04032, F511_33914, F511_26870, F511_24880, F511_04185, F511_11764, F511_29907, F511_36461, F511_00804, F511_19923, F511_42262, F511_15633, F511_16015, F511_18950, F511_24192, F511_08351, F511_10864, F511_17293, F511_22997, F511_06054,
F511_00516, F511_05828, F511_26572, F511_25688, F511_00380, F511_32874, F511_00063, F511_34748, F511_33067, F511_13371, F511_22013, F511_37381, F511_35202, F511_02520, F511_02195, F511_18668, F511_44452, F511_12547, F511_12926, F511_05898, F511_37427, F511_30177, F511_04830, F511_26274, F511_17815,
F511_18271, F511_40427, F511_36048, F511_32015, F511_03003, F511_01718, F511_41550, F511_19820, F511_10762, F511_38721, F511_04811, F511_16797, F511_44565, F511_03435, F511_24680, F511_25092, F511_05813, F511_12354, F511_03613, F511_22859, F511_26023, F511_29638, F511_33283, F511_12745, F511_03752,
F511_08359, F511_21662, F511_03302, F511_36481, F511_12616, F511_31016, F511_04159, F511_20021, F511_18253, F511_35936, F511_36678, F511_15665, F511_18176, F511_03470, F511_11841, F511_04077, F511_08265, F511_07318, F511_10756, F511_05112, F511_33619, F511_27446, F511_37550, F511_08997, F511_34070,
F511_11436, F511_38137, F511_26752, F511_06565, F511_31243, F511_22646, F511_06388, F511_01629, F511_09005, F511_12650, F511_36053, F511_30678, F511_36589, F511_38055, F511_06698, F511_02320, F511_38740, F511_18979, F511_05439, F511_09319, F511_40449, F511_17316, F511_23534, F511_23229, F511_03861,
F511_03153, F511_03885, F511_10607, F511_14525, F511_06564, F511_02753, F511_07871, F511_15099, F511_09718, F511_30966, F511_26956, F511_39518, F511_21599, F511_12790, F511_42678, F511_05016, F511_25158, F511_16365, F511_31633, F511_13396, F511_02283, F511_02233, F511_01479, F511_30096, F511_23398,
F511_39644, F511_38992, F511_09632, F511_18662, F511_05422, F511_05809, F511_13695, F511_27044, F511_05159, F511_24339, F511_33613, F511_27362, F511_21899, F511_13454, F511_21487, F511_00029, F511_03309, F511_06779, F511_38483, F511_13672, F511_36418, F511_33271, F511_09755, F511_01237, F511_41611,
F511_05716, F511_08184, F511_00820, F511_05348, F511_16858, F511_00028, F511_01917, F511_40099, F511_20222, F511_05926, F511_43690, F511_27791, F511_23652, F511_00639, F511_00176, F511_40347, F511_14207, F511_00336, F511_21923, F511_27624, F511_02935, F511_38633, F511_06040, F511_01608, F511_31713,
F511_37954, F511_37036, F511_17319, F511_13643, F511_13825, F511_22676, F511_10145, F511_19612, F511_32664, F511_39175, F511_09748, F511_01887, F511_22966, F511_29982, F511_38699, F511_14574, F511_30911, F511_09734, F511_29479, F511_10084, F511_42625, F511_01462, F511_23493, F511_09014, F511_28654,
F511_17277, F511_08299, F511_07113, F511_11765, F511_02529, F511_38797, F511_12959, F511_42276, F511_44092, F511_28532, F511_07039, F511_25532, F511_10328, F511_27750, F511_21431, F511_12243, F511_29864, F511_19658, F511_21136, F511_27326, F511_42784, F511_08003, F511_22192, F511_31662, F511_30131,
F511_38592, F511_30471, F511_02923, F511_31647, F511_02305, F511_14727, F511_45533, F511_08749, F511_38445, F511_05814, F511_00862, F511_12622, F511_36669, F511_18200, F511_15813, F511_23641, F511_12554, F511_40981, F511_35346, F511_17008, F511_12104, F511_47017, F511_06835, F511_32558, F511_01925,
F511_29701, F511_10692, F511_29660, F511_08804, F511_12201, F511_33029, F511_37749, F511_36985, F511_01846, F511_01381, F511_01533, F511_34348, F511_04089, F511_15682, F511_18177, F511_33313, F511_06258, F511_45796, F511_22034, F511_40995, F511_37507, F511_26559, F511_39025, F511_03827, F511_45635,
F511_09303, F511_19189, F511_11849, F511_00301, F511_32196, F511_20765, F511_15982, F511_01578, F511_37944, F511_20321, F511_35284, F511_12416, F511_11855, F511_17823, F511_30925, F511_22184, F511_00649, F511_02778, F511_22488, F511_04754, F511_01844, F511_35053, F511_23256, F511_31891, F511_19655,
F511_15242, F511_07230, F511_04368, F511_18379, F511_08271, F511_39470, F511_02593, F511_32694, F511_21668, F511_03740, F511_18792, F511_27498, F511_38771, F511_38879, F511_13008, F511_14437, F511_10519
